A KEGG organism pathway
Organism: Burkholderia mayonis (Prokaryotes > Bacteria > Betaproteobacteria > Burkholderia)
Derived from the reference map by orthology, which does not show that the pathway is active here.

[Reactions]
Geranoyl-CoA => 3-(4-Methylpent-3-en-1-yl)pent-2-enedioyl-CoA. ATP + Geranoyl-CoA + HCO3- <=> ADP + Orthophosphate + 3-(4-Methylpent-3-en-1-yl)pent-2-enedioyl-CoA (R03494, EC 6.4.1.5). Catalysed by geranyl-CoA carboxylase alpha subunit: WS70_27690; geranyl-CoA carboxylase beta subunit: WS70_27675.
3-(4-Methylpent-3-en-1-yl)pent-2-enedioyl-CoA => 3-Hydroxy-3-(4-methylpent-3-en-1-yl)glutaryl-CoA. 3-Hydroxy-3-(4-methylpent-3-en-1-yl)glutaryl-CoA <=> 3-(4-Methylpent-3-en-1-yl)pent-2-enedioyl-CoA + H2O (R03493, EC 4.2.1.57). Catalysed by isohexenylglutaconyl-CoA hydratase: WS70_27685.
3-Hydroxy-3-(4-methylpent-3-en-1-yl)glutaryl-CoA => 7-Methyl-3-oxo-6-octenoyl-CoA. 3-Hydroxy-3-(4-methylpent-3-en-1-yl)glutaryl-CoA <=> 7-Methyl-3-oxo-6-octenoyl-CoA + Acetate (R08090, EC 4.1.3.4). Catalysed by hydroxymethylglutaryl-CoA lyase: WS70_15780.
7-Methyl-3-oxo-6-octenoyl-CoA => 5-Methylhex-4-enoyl-CoA. 7-Methyl-3-oxo-6-octenoyl-CoA + CoA <=> 5-Methylhex-4-enoyl-CoA + Acetyl-CoA (R08091, EC 2.3.1.16). Catalysed by acetyl-CoA acyltransferase: WS70_07470, WS70_14490.
(2E)-5-Methylhexa-2,4-dienoyl-CoA => 3-Hydroxy-5-methylhex-4-enoyl-CoA. (2E)-5-Methylhexa-2,4-dienoyl-CoA + H2O <=> 3-Hydroxy-5-methylhex-4-enoyl-CoA (R08093, EC 4.2.1.17). Catalysed by enoyl-CoA hydratase: WS70_02500; 3-hydroxyacyl-CoA dehydrogenase / enoyl-CoA hydratase / 3-hydroxybutyryl-CoA epimerase: WS70_00060.
3-Hydroxy-5-methylhex-4-enoyl-CoA => 5-Methyl-3-oxo-4-hexenoyl-CoA. 3-Hydroxy-5-methylhex-4-enoyl-CoA + NAD+ <=> 5-Methyl-3-oxo-4-hexenoyl-CoA + NADH + H+ (R08094, EC 1.1.1.35). Catalysed by 3-hydroxyacyl-CoA dehydrogenase / enoyl-CoA hydratase / 3-hydroxybutyryl-CoA epimerase: WS70_00060.
5-Methyl-3-oxo-4-hexenoyl-CoA => 3-Methylcrotonyl-CoA. 5-Methyl-3-oxo-4-hexenoyl-CoA + CoA <=> 3-Methylcrotonyl-CoA + Acetyl-CoA (R08095, EC 2.3.1.16). Catalysed by acetyl-CoA acyltransferase: WS70_07470, WS70_14490.
cis-2-Methyl-5-isopropylhexa-2,5-dienoyl-CoA => 3-Hydroxy-2,6-dimethyl-5-methylene-heptanoyl-CoA. cis-2-Methyl-5-isopropylhexa-2,5-dienoyl-CoA + H2O <=> 3-Hydroxy-2,6-dimethyl-5-methylene-heptanoyl-CoA (R06411, EC 4.2.1.17). Catalysed by enoyl-CoA hydratase: WS70_02500; 3-hydroxyacyl-CoA dehydrogenase / enoyl-CoA hydratase / 3-hydroxybutyryl-CoA epimerase: WS70_00060.
trans-2-Methyl-5-isopropylhexa-2,5-dienoyl-CoA => 3-Hydroxy-2,6-dimethyl-5-methylene-heptanoyl-CoA. trans-2-Methyl-5-isopropylhexa-2,5-dienoyl-CoA + H2O <=> 3-Hydroxy-2,6-dimethyl-5-methylene-heptanoyl-CoA (R06412, EC 4.2.1.17). Catalysed by enoyl-CoA hydratase: WS70_02500; 3-hydroxyacyl-CoA dehydrogenase / enoyl-CoA hydratase / 3-hydroxybutyryl-CoA epimerase: WS70_00060.
Links (R)-(+)-Citronellal and Citronellate. (R)-(+)-Citronellal + NAD+ + H2O <=> Citronellate + NADH + H+ (R08087, EC 1.2.1.-). Catalysed by citronellol/citronellal dehydrogenase: WS70_27670; citronellol/citronellal dehydrogenase: WS70_27665.
Citronellyl-CoA => Geranoyl-CoA. Citronellyl-CoA + Acceptor <=> Geranoyl-CoA + Reduced acceptor (R08089, EC 1.3.99.-). Catalysed by citronellyl-CoA dehydrogenase: WS70_27680.
Links (S)-(-)-Citronellal and Citronellate. (S)-(-)-Citronellal + NAD+ + H2O <=> Citronellate + NADH + H+ (R08096, EC 1.2.1.-). Catalysed by citronellol/citronellal dehydrogenase: WS70_27670; citronellol/citronellal dehydrogenase: WS70_27665.
Links beta-Citronellol and (R)-(+)-Citronellal. beta-Citronellol + NAD+ <=> (R)-(+)-Citronellal + NADH + H+ (R10125, EC 1.1.1.-). Catalysed by citronellol/citronellal dehydrogenase: WS70_27670; citronellol/citronellal dehydrogenase: WS70_27665.
Links (-)-Citronellol and (S)-(-)-Citronellal. (-)-Citronellol + NAD+ <=> (S)-(-)-Citronellal + NADH + H+ (R10126, EC 1.1.1.-). Catalysed by citronellol/citronellal dehydrogenase: WS70_27670; citronellol/citronellal dehydrogenase: WS70_27665.

This pathway is Pinene, camphor and geraniol degradation - Burkholderia mayonis.
KEGG pathway buu00907
Class: Metabolism > Metabolism of terpenoids and polyketides
